Organism: Brochothrix thermosphacta BI, genome GCF_002381265.1 (Bacilli); 9 of 11 orthologous groups of one pathway present.

- Cdd, Cytidine deaminase (COG0295; EC 3.5.4.5): CNY62_RS09685 (WP_029091170.1, 131 aa)
- Upp, Uracil phosphoribosyltransferase (COG0035; EC 2.4.2.9): CNY62_RS06870 (WP_029090883.1, 209 aa)
- PyrR, Uracil phosphoribosyltransferase (COG2065; EC 2.4.2.9): CNY62_RS11630 (WP_029092453.1, 184 aa)
- Udk, Uridine kinase (COG0572; EC 2.7.1.48): CNY62_RS10030 (WP_029091233.1, 209 aa)
- DeoA, Thymidine phosphorylase (COG0213; EC 2.4.2.4): CNY62_RS10640 (WP_069120654.1, 433 aa)
- NrdB, Ribonucleotide reductase beta subunit (COG0208; EC 1.17.4.1): CNY62_RS10780 (WP_069125079.1, 320 aa)
- NrdA, Ribonucleotide reductase alpha subunit (COG0209; EC 1.17.4.1): CNY62_RS10775 (WP_227002013.1, 723 aa)
- Tdk, Thymidine kinase (COG1435; EC 2.7.1.21): CNY62_RS06845 (WP_029090888.1, 190 aa)
- URH1, Pyrimidine-specific ribonucleoside hydrolase (COG1957; EC 3.2.2.8): CNY62_RS00340 (WP_218066826.1, 306 aa)
Not found in this genome: SsnA (COG0402), Udp (COG2820)

Pathway or system: Pyrimidine salvage.
